Riboflavin metabolism - Plecotus auritus (brown big-eared bat)
KEGG pathway pots00740
Organism: Plecotus auritus (brown big-eared bat)
Derived from the reference map by orthology, which does not show that the pathway is active here.
Only part of this genome's gene assignments is listed here.
Class: Metabolism > Metabolism of cofactors and vitamins

Reactions:
  Riboflavin => FMN. ATP + Riboflavin <=> ADP + FMN (R00549, EC 2.7.1.26). Catalysed by riboflavin kinase: RFK (308247936).
  FMN => FAD. ATP + FMN <=> Diphosphate + FAD (R00161, EC 2.7.7.2). Catalysed by FAD synthetase: FLAD1 (308237353).
  FMN => Riboflavin. FMN + H2O <=> Riboflavin + Orthophosphate (R00548, EC 3.1.3.2). Catalysed by tartrate-resistant acid phosphatase type 5: ACP5 (308251448).
  FAD => FMN. FAD + H2O <=> AMP + FMN (R00160, EC 3.6.1.9). Catalysed by ectonucleotide pyrophosphatase/phosphodiesterase family member 1/3: ENPP1 (308246180), ENPP3 (308247672).
